Glycolysis in Aureicoccus marinus

Class: Carbohydrate degradation. Proteins placed by automatic annotation (unreviewed entries).

Sub-pathway: D-glyceraldehyde 3-phosphate and glycerone phosphate from D-glucose
Step 2 of 4: glucose-6-phosphate isomerase (EC 5.3.1.9). Genes: pgi (BST99_12205, A0A2S7TA87)
  alpha-D-glucose 6-phosphate = beta-D-fructose 6-phosphate [RHEA:11816]
Step 3 of 4: 6-phosphofructokinase (EC 2.7.1.11). Genes: pfkA (BST99_05550, A0A2S7T735)
  beta-D-fructose 6-phosphate + ATP = beta-D-fructose 1,6-bisphosphate + ADP + H(+) [RHEA:16109]
Step 4 of 4: fructose-bisphosphate aldolase (EC 4.1.2.13). Genes: BST99_07850 (A0A2S7T6V5)
  beta-D-fructose 1,6-bisphosphate = D-glyceraldehyde 3-phosphate + dihydroxyacetone phosphate [RHEA:14729]

Sub-pathway: D-glyceraldehyde 3-phosphate from glycerone phosphate
Step 1 of 1: triose-phosphate isomerase (EC 5.3.1.1). Genes: tpiA (BST99_01175, A0A2S7T4Y5)
  D-glyceraldehyde 3-phosphate = dihydroxyacetone phosphate [RHEA:18585]

Sub-pathway: pyruvate from D-glyceraldehyde 3-phosphate
Step 2 of 5: phosphoglycerate kinase (EC 2.7.2.3). Genes: pgk (BST99_11395, A0A2S7T9V0)
  (2R)-3-phosphoglycerate + ATP = (2R)-3-phospho-glyceroyl phosphate + ADP [RHEA:14801]
Step 3 of 5: phosphoglycerate mutase (2,3-diphosphoglycerate-dependent) (EC 5.4.2.11); phosphoglycerate mutase (2,3-diphosphoglycerate-independent) (EC 5.4.2.12). Genes: gpmI (BST99_07730, A0A2S7T7S7)
  (2R)-2-phosphoglycerate = (2R)-3-phosphoglycerate [RHEA:15901]
Step 4 of 5: phosphopyruvate hydratase (EC 4.2.1.11). Genes: eno (BST99_00635, A0A2S7T3H5)
  (2R)-2-phosphoglycerate = phosphoenolpyruvate + H2O [RHEA:10164]
Step 5 of 5: pyruvate kinase (EC 2.7.1.40). Genes: BST99_11920 (A0A2S7T9R7)
  pyruvate + ATP = phosphoenolpyruvate + ADP + H(+) [RHEA:18157]
